Organism: Ovis aries

Receptors in cell-cell communication lists:
- GHSR: listed by ConnectomeDB2025; inferred from the human pair; PMID 29233536

Ligand: LEAP2